Organism: Methanofollis fontis. Proteins placed by automatic annotation (unreviewed entries).

Member: tyrosine decarboxylase (EC 4.1.1.25); aspartate 1-decarboxylase (EC 4.1.1.11). Genes: mfnA (CUJ86_10435, A0A483CNG3)
  L-tyrosine + H(+) = tyramine + CO2 [RHEA:14345]
  L-aspartate + H(+) = beta-alanine + CO2 [RHEA:19497]
Member: (5-formylfuran-3-yl)methyl phosphate synthase (EC 4.2.3.153). Genes: mfnB (CUJ86_11445, A0A483CQT8)
  2 D-glyceraldehyde 3-phosphate = 4-(hydroxymethyl)-2-furancarboxaldehyde phosphate + phosphate + 2 H2O [RHEA:43536]

Pathway: methanofuran biosynthesis (cofactor biosynthesis) in Methanofollis fontis.
